One subsystem of EMBL GEMs Francisella tularensis subsp tularensis SCHU S4, a genome-scale metabolic model of Francisella tularensis subsp tularensis SCHU S4: 6 reactions and 2 genes.
The model file names no subsystems; reactions are grouped by the subsystem or pathway that their identifiers have in BiGG, VMH, KEGG or MetaCyc, so a group may be only a fragment of its pathway.

1. Palmitoyl CoA desaturase  n C160CoA   n C161CoA, EC 1.14.19.1
   H+ + NADPH + O2 + Palmitoyl-CoA (n-C16:0CoA) => 2 H2O + Hexadecenoyl-CoA (n-C16:1CoA) + NADP+  (cytosol)
   Genes: YP_169214.1

2. FAO10
   ATP + 9 CoA + 7 FAD + 8 H2O + 8 NAD+ + Octadecenoate (n-C18:1) => 9 Acetyl-CoA + AMP + 7 FADH2 + 8 H+ + 8 NADH + Diphosphate  (cytosol)

3. PLCD
   H2O + Phosphatidyl 1D myo inositol => 1,2-Diacyl-sn-glycerol (dihexadecanoyl, n-C16:0) + H+ + 1D-myo-Inositol 1-phosphate  (cytosol)
   Genes: YP_169276.1

4. PLIPA1E160, EC 3.1.1.32
   H2O + Phosphatidylethanolamine (dihexadecanoyl, n-C16:0) => 2-Acyl-sn-glycero-3-phosphoethanolamine (n-C16:0) + H+ + Hexadecanoate (n-C16:0)  (cytosol)

5. PLIPA1E180, EC 3.1.1.32
   H2O + Phosphatidylethanolamine (dioctadecanoyl, n-C18:0) => 2-Acyl-sn-glycero-3-phosphoethanolamine (n-C18:0) + H+ + Octadecanoate (n-C18:0)  (cytosol)

6. Fatty acid oxidation (octadecanoate)
   ATP + 9 CoA + 8 FAD + 8 H2O + 8 NAD+ + Octadecanoate (n-C18:0) => 9 Acetyl-CoA + AMP + 8 FADH2 + 8 H+ + 8 NADH + Diphosphate  (cytosol)

Genes: YP_169214.1, YP_169276.1

Subsystem: Fatty Acid Metabolism